A KEGG organism pathway
Organism: Acidaminobacterium chupaoyuni (Prokaryotes > Bacteria > Clostridia > Acidaminobacterium)
Derived from the reference map by orthology, which does not show that the pathway is active here.
Only part of this genome's gene assignments is listed here.

Genes
* secG (ACJA3I_00670): preprotein translocase subunit SecG [K03075]

Name of this pathway: Protein export - Acidaminobacterium chupaoyuni
KEGG pathway achy03060
Class: Genetic Information Processing > Folding, sorting and degradation

The protein export is the active transport of proteins from the cytoplasm to the exterior of the cell, or to the periplasmic compartment in Gram-negative bacteria. The sec dependent pathway is the general protein export system that transports newly synthesized proteins into or across the cell membrane. The translocation channel is formed from a conserved trimeric membrane protein complex, called the Sec61/SecY complex. The twin-arginine translocation (Tat) pathway is another protein transport system that transports folded proteins in bacteria, archaea, and chloroplasts. Many Tat systems comprise three functionally different membrane proteins, TatA, TatB, and TatC, but TatA and TatE seem to have overlapping functions, with TatA having by far the more important role.
